Protein translocation > nucleus > nucleocytoplasmic transport > nuclear pore complex (NPC) > nuclear basket > nucleoporin (NUP50)
Dioscorea dumetorum, MapMan bin assignment (PLAZA 5.0)

Identifier: 23.5.1.1.5.1
Parent bin: Protein translocation > nucleus > nucleocytoplasmic transport > nuclear pore complex (NPC) > nuclear basket

Genes assigned to this bin (1):
- DDU521G0047
